1-deoxy-D-xylulose 5-phosphate biosynthesis in Lachnospira pectinoschiza

Class: Metabolic intermediate biosynthesis. Proteins placed by automatic annotation (unreviewed entries).

Sub-pathway: 1-deoxy-D-xylulose 5-phosphate from D-glyceraldehyde 3-phosphate and pyruvate
Step 1 of 1: 1-deoxy-D-xylulose-5-phosphate synthase (EC 2.2.1.7). Genes: dxs (SAMN05216544_1016, A0A1G9VMN2)
  D-glyceraldehyde 3-phosphate + pyruvate + H(+) = 1-deoxy-D-xylulose 5-phosphate + CO2 [RHEA:12605]

Not placed at a step:
Other members. Genes: SAMN05216544_0363 (A0A1G9TI11), SAMN05216544_0818 (A0A1G9UN44)
